Organism: Methylogaea oryzae. Proteins placed by automatic annotation (unreviewed entries).

Sub-pathway: AMP from IMP
Step 1 of 2: adenylosuccinate synthase (EC 6.3.4.4). Genes: purA (MoryE10_22740, A0A8D5AHP2)
  IMP + L-aspartate + GTP = N(6)-(1,2-dicarboxyethyl)-AMP + GDP + phosphate + 2 H(+) [RHEA:15753]

Pathway: AMP biosynthesis via de novo pathway (purine metabolism) in Methylogaea oryzae.
